MapMan bin: RNA biosynthesis > RNA polymerase II-dependent transcription > transcription elongation > PAF1C transcription initiation and elongation complex > component VIP4/LEO1
Species: Solanum lycopersicum
Database: MapMan bin assignment (PLAZA 5.0)
Identifier: 15.3.5.1.2
Parent bin: RNA biosynthesis > RNA polymerase II-dependent transcription > transcription elongation > PAF1C transcription initiation and elongation complex

Genes assigned to this bin (1):
- Solyc03g115240.4
